A KEGG organism pathway
Organism: Cryptococcus gattii (Eukaryotes > Fungi > Basidiomycetes > Tremellomycetes)
Genes are placed on KEGG's reference pathway by orthology. The organism may not use every step.

[Reactions]
- 3-Cyano-L-alanine => gamma-Glutamyl-beta-cyanoalanine. 3-Cyano-L-alanine + L-Glutamate <=> gamma-Glutamyl-beta-cyanoalanine + H2O (R03970, EC 2.3.2.2). Catalysed by gamma-glutamyltranspeptidase / glutathione hydrolase: CGB_C7340C, CGB_G0380W; gamma-glutamyltranspeptidase / glutathione hydrolase / leukotriene-C4 hydrolase: CGB_D3770C.
- 3-Aminopropiononitrile => gamma-Glutamyl-beta-aminopropiononitrile. 3-Aminopropiononitrile + L-Glutamate <=> gamma-Glutamyl-beta-aminopropiononitrile + H2O (R03971, EC 2.3.2.2). Catalysed by gamma-glutamyltranspeptidase / glutathione hydrolase: CGB_C7340C, CGB_G0380W; gamma-glutamyltranspeptidase / glutathione hydrolase / leukotriene-C4 hydrolase: CGB_D3770C.
- Dhurrin => (S)-4-Hydroxymandelonitrile. Dhurrin + H2O <=> (S)-4-Hydroxymandelonitrile + beta-D-Glucose (R10035, EC 3.2.1.21). Catalysed by beta-glucosidase: CGB_C3600W, CGB_H0410W, CGB_K4500C, CGB_K4630W, CGB_L0110W.
- Glycine <=> L-Serine. 5,10-Methylenetetrahydrofolate + Glycine + H2O <=> Tetrahydrofolate + L-Serine (R00945, EC 2.1.2.1). Catalysed by glycine hydroxymethyltransferase: CGB_D9390C.
- Prunasin => Mandelonitrile. Prunasin + H2O <=> Mandelonitrile + D-Glucose (R02558, EC 3.2.1.21). Catalysed by beta-glucosidase: CGB_C3600W, CGB_H0410W, CGB_K4500C, CGB_K4630W, CGB_L0110W.
- Amygdalin => Prunasin. Prunasin + D-Glucose <=> Amygdalin + H2O (R02985, EC 3.2.1.21). Catalysed by beta-glucosidase: CGB_C3600W, CGB_H0410W, CGB_K4500C, CGB_K4630W, CGB_L0110W.
- Lotaustralin => (2R)-2-Hydroxy-2-methylbutanenitrile. Lotaustralin + H2O <=> (2R)-2-Hydroxy-2-methylbutanenitrile + beta-D-Glucose (R10039, EC 3.2.1.21). Catalysed by beta-glucosidase: CGB_C3600W, CGB_H0410W, CGB_K4500C, CGB_K4630W, CGB_L0110W.
- Linamarin => Acetone cyanohydrin. Linamarin + H2O <=> Acetone cyanohydrin + beta-D-Glucose (R10040, EC 3.2.1.21). Catalysed by beta-glucosidase: CGB_C3600W, CGB_H0410W, CGB_K4500C, CGB_K4630W, CGB_L0110W.

[Compounds on the reference map, across all species]
Ammonia; Glycine; L-Aspartate; L-Serine; L-Phenylalanine; L-Tyrosine; L-Cysteine; L-Asparagine; L-Valine; Glutamate; L-Isoleucine; Formamide; Mandelonitrile; Prunasin; Hydrogen cyanide; Alanine; Linamarin; 3-Cyano-L-alanine; Acetone cyanohydrin; N-Hydroxy-L-tyrosine; (E)-2-Methylpropanal oxime; (S)-4-Hydroxymandelonitrile; (E)-4-Hydroxyphenylacetaldoxime; Dhurrin; 3-Aminopropiononitrile; gamma-Glutamyl-beta-cyanoalanine; alpha-Aminopropiononitrile; gamma-Amino-gamma-cyanobutanoate; gamma-Glutamyl-beta-aminopropiononitrile; Amygdalin; Lotaustralin; N,N-Dihydroxy-L-tyrosine; Phenylacetonitrile; (Z)-Phenylacetaldehyde oxime; (2R)-2-Hydroxy-2-methylbutanenitrile; (E)-2-Methylbutanal oxime; N-Hydroxy-L-phenylalanine; (E)-Phenylacetaldoxime; N,N-Dihydroxy-L-phenylalanine; N-Hydroxy-L-isoleucine; N,N-Dihydroxy-L-isoleucine; (Z)-2-Methylbutanal oxime; N-Hydroxy-L-valine; N,N-Dihydroxy-L-valine; (Z)-2-Methylpropanal oxime

This pathway is Cyanoamino acid metabolism - Cryptococcus gattii.
KEGG pathway cgi00460
Class: Metabolism > Metabolism of other amino acids

[Related pathways]
- Alanine, aspartate and glutamate metabolism; Glycine, serine and threonine metabolism; Cysteine and methionine metabolism; Valine, leucine and isoleucine biosynthesis; Tyrosine metabolism; Phenylalanine metabolism; beta-Alanine metabolism; Selenocompound metabolism; D-Amino acid metabolism; Glutathione metabolism; Nitrogen metabolism
